Organism: Ruegeria meonggei. Proteins placed by automatic annotation (unreviewed entries).

Sub-pathway: S-adenosyl-L-methionine from L-methionine
Step 1 of 1: methionine adenosyltransferase (EC 2.5.1.6). Genes: metK (RUM8411_03820, A0A1X7A8B1)
  L-methionine + ATP + H2O = S-adenosyl-L-methionine + phosphate + diphosphate [RHEA:21080]

Pathway: S-adenosyl-L-methionine biosynthesis (amino-acid biosynthesis) in Ruegeria meonggei.
